Chlorophyll degradation in Phoenix dactylifera

Class: Porphyrin-containing compound metabolism. Proteins placed by automatic annotation (unreviewed entries).

Member: chlorophyllase (EC 3.1.1.14). Genes: LOC103695966 (A0A8B7BG20)
  a chlorophyll + H2O = a chlorophyllide + phytol + H(+) [RHEA:19605]
Other members. Genes: LOC103705552 (A0A8B7BXN2)
